MapMan bin: Vesicle trafficking > exocytic trafficking > Exocyst complex > component SEC15
Species: Cardamine hirsuta
Database: MapMan bin assignment (PLAZA 5.0)
Identifier: 22.5.1.7
Parent bin: Vesicle trafficking > exocytic trafficking > Exocyst complex

Genes assigned to this bin (3):
- CARHR159510
- CARHR166750
- CARHR250540
